SapurV1A.0070s0720 targets
Salix purpurea, PlantRegMap

Method: promoter scan with the factor's binding motif, no further support

Genes with the motif in their promoter (1348):
SapurV1A.0001s0180, SapurV1A.0001s0300, SapurV1A.0001s0540, SapurV1A.0001s0690, SapurV1A.0001s0700, SapurV1A.0001s0970, SapurV1A.0001s1000, SapurV1A.0001s1210, SapurV1A.0001s1430, SapurV1A.0001s1750, SapurV1A.0001s1780, SapurV1A.0001s2180, SapurV1A.0001s2730, SapurV1A.0002s0330, SapurV1A.0002s0720, SapurV1A.0003s0570, SapurV1A.0004s0070, SapurV1A.0004s0260, SapurV1A.0004s0830, SapurV1A.0004s0970, SapurV1A.0004s1060, SapurV1A.0005s0060, SapurV1A.0005s0080, SapurV1A.0005s0310, SapurV1A.0005s0530,
SapurV1A.0005s0540, SapurV1A.0005s0830, SapurV1A.0005s0900, SapurV1A.0005s1060, SapurV1A.0006s0080, SapurV1A.0006s0750, SapurV1A.0006s0760, SapurV1A.0006s0810, SapurV1A.0006s0850, SapurV1A.0006s1050, SapurV1A.0006s1250, SapurV1A.0007s0040, SapurV1A.0007s0080, SapurV1A.0007s0650, SapurV1A.0007s0700, SapurV1A.0007s0710, SapurV1A.0007s0720, SapurV1A.0007s0880, SapurV1A.0007s0990, SapurV1A.0007s1000, SapurV1A.0007s1010, SapurV1A.0007s1080, SapurV1A.0008s0970, SapurV1A.0009s0220, SapurV1A.0009s0740,
SapurV1A.0009s0750, SapurV1A.0009s1200, SapurV1A.0009s1280, SapurV1A.0009s1350, SapurV1A.0010s0090, SapurV1A.0010s0140, SapurV1A.0010s0170, SapurV1A.0010s0230, SapurV1A.0010s0360, SapurV1A.0010s0450, SapurV1A.0010s0710, SapurV1A.0010s0720, SapurV1A.0010s1210, SapurV1A.0011s0050, SapurV1A.0012s0590, SapurV1A.0012s0670, SapurV1A.0013s0720, SapurV1A.0013s0740, SapurV1A.0013s1110, SapurV1A.0014s0200, SapurV1A.0014s0210, SapurV1A.0014s0450, SapurV1A.0015s0350, SapurV1A.0015s0740, SapurV1A.0016s0010,
SapurV1A.0016s0060, SapurV1A.0016s0070, SapurV1A.0016s0150, SapurV1A.0017s0360, SapurV1A.0017s0510, SapurV1A.0017s0570, SapurV1A.0017s0870, SapurV1A.0017s0890, SapurV1A.0017s0990, SapurV1A.0018s0160, SapurV1A.0018s0600, SapurV1A.0018s0630, SapurV1A.0018s0770, SapurV1A.0019s0040, SapurV1A.0019s0050, SapurV1A.0019s0480, SapurV1A.0019s0800, SapurV1A.0019s0880, SapurV1A.0020s0220, SapurV1A.0020s0260, SapurV1A.0020s0350, SapurV1A.0020s0450, SapurV1A.0020s0700, SapurV1A.0021s0190, SapurV1A.0021s0210,
SapurV1A.0021s0220, SapurV1A.0021s0330, SapurV1A.0022s0180, SapurV1A.0022s0430, SapurV1A.0022s0520, SapurV1A.0022s0530, SapurV1A.0023s0420, SapurV1A.0023s0500, SapurV1A.0023s0820, SapurV1A.0024s0180, SapurV1A.0024s0190, SapurV1A.0025s0420, SapurV1A.0025s0490, SapurV1A.0025s0790, SapurV1A.0026s0360, SapurV1A.0027s0330, SapurV1A.0027s0400, SapurV1A.0027s0450, SapurV1A.0027s0670, SapurV1A.0027s0880, SapurV1A.0027s0950, SapurV1A.0027s0980, SapurV1A.0028s0140, SapurV1A.0029s0160, SapurV1A.0030s0210,
SapurV1A.0032s0010, SapurV1A.0032s0080, SapurV1A.0032s0120, SapurV1A.0032s0140, SapurV1A.0032s0220, SapurV1A.0034s0190, SapurV1A.0034s0350, SapurV1A.0034s0620, SapurV1A.0034s0790, SapurV1A.0035s0010, SapurV1A.0035s0440, SapurV1A.0035s0720, SapurV1A.0035s0730, SapurV1A.0036s0070, SapurV1A.0036s0140, SapurV1A.0036s0430, SapurV1A.0036s1150, SapurV1A.0036s1190, SapurV1A.0037s0080, SapurV1A.0037s0390, SapurV1A.0037s0400, SapurV1A.0038s0310, SapurV1A.0038s0420, SapurV1A.0038s0430, SapurV1A.0038s0470,
SapurV1A.0038s0560, SapurV1A.0038s0610, SapurV1A.0038s0870, SapurV1A.0039s0260, SapurV1A.0039s0430, SapurV1A.0039s0530, SapurV1A.0040s0180, SapurV1A.0040s0570, SapurV1A.0041s0160, SapurV1A.0041s0450, SapurV1A.0041s0560, SapurV1A.0041s0570, SapurV1A.0041s0760, SapurV1A.0041s0850, SapurV1A.0042s0250, SapurV1A.0042s0440, SapurV1A.0042s0460, SapurV1A.0042s0500, SapurV1A.0042s0530, SapurV1A.0042s0580, SapurV1A.0043s0400, SapurV1A.0043s0410, SapurV1A.0043s0590, SapurV1A.0044s0700, SapurV1A.0045s0310,
SapurV1A.0047s0010, SapurV1A.0047s0180, SapurV1A.0047s0650, SapurV1A.0048s0120, SapurV1A.0048s0200, SapurV1A.0048s0340, SapurV1A.0048s0570, SapurV1A.0049s0370, SapurV1A.0050s0040, SapurV1A.0050s0370, SapurV1A.0050s0590, SapurV1A.0051s0450, SapurV1A.0051s0490, SapurV1A.0052s0090, SapurV1A.0052s0180, SapurV1A.0052s0230, SapurV1A.0052s0570, SapurV1A.0052s0690, SapurV1A.0052s0730, SapurV1A.0052s0760, SapurV1A.0052s0800, SapurV1A.0053s0240, SapurV1A.0053s0480, SapurV1A.0054s0390, SapurV1A.0054s0480,
SapurV1A.0054s0630, SapurV1A.0055s0400, SapurV1A.0056s0060, SapurV1A.0056s0160, SapurV1A.0056s0240, SapurV1A.0056s0370, SapurV1A.0056s0710, SapurV1A.0056s0760, SapurV1A.0057s0110, SapurV1A.0057s0250, SapurV1A.0057s0630, SapurV1A.0058s0140, SapurV1A.0058s0610, SapurV1A.0058s0690, SapurV1A.0059s0250, SapurV1A.0059s0380, SapurV1A.0060s0030, SapurV1A.0061s0120, SapurV1A.0061s0170, SapurV1A.0062s0320, SapurV1A.0062s0400, SapurV1A.0063s0400, SapurV1A.0063s0440, SapurV1A.0064s0070, SapurV1A.0064s0110,
SapurV1A.0064s0220, SapurV1A.0064s0360, SapurV1A.0066s0240, SapurV1A.0066s0340, SapurV1A.0067s0020, SapurV1A.0067s0240, SapurV1A.0067s0420, SapurV1A.0068s0060, SapurV1A.0068s0110, SapurV1A.0068s0140, SapurV1A.0068s0400, SapurV1A.0068s0560, SapurV1A.0068s0730, SapurV1A.0069s0030, SapurV1A.0069s0120, SapurV1A.0070s0150, SapurV1A.0071s0180, SapurV1A.0071s0300, SapurV1A.0071s0560, SapurV1A.0071s0590, SapurV1A.0072s0070, SapurV1A.0072s0240, SapurV1A.0072s0410, SapurV1A.0072s0440, SapurV1A.0072s0520,
SapurV1A.0072s0650, SapurV1A.0073s0050, SapurV1A.0073s0310, SapurV1A.0074s0050, SapurV1A.0074s0170, SapurV1A.0075s0020, SapurV1A.0075s0040, SapurV1A.0076s0230, SapurV1A.0076s0260, SapurV1A.0076s0310, SapurV1A.0077s0190, SapurV1A.0077s0550, SapurV1A.0077s0590, SapurV1A.0077s0600, SapurV1A.0078s0250, SapurV1A.0078s0490, SapurV1A.0079s0480, SapurV1A.0079s0520, SapurV1A.0080s0120, SapurV1A.0081s0060, SapurV1A.0081s0290, SapurV1A.0081s0580, SapurV1A.0082s0070, SapurV1A.0083s0420, SapurV1A.0084s0110,
SapurV1A.0084s0130, SapurV1A.0084s0380, SapurV1A.0084s0550, SapurV1A.0085s0600, SapurV1A.0086s0640, SapurV1A.0088s0140, SapurV1A.0088s0540, SapurV1A.0088s0760, SapurV1A.0089s0660, SapurV1A.0090s0250, SapurV1A.0090s0360, SapurV1A.0090s0560, SapurV1A.0090s0730, SapurV1A.0091s0200, SapurV1A.0091s0370, SapurV1A.0092s0480, SapurV1A.0092s0560, SapurV1A.0093s0230, SapurV1A.0093s0340, SapurV1A.0093s0410, SapurV1A.0093s0430, SapurV1A.0093s0610, SapurV1A.0094s0170, SapurV1A.0094s0620, SapurV1A.0095s0390,
SapurV1A.0095s0520, SapurV1A.0095s0560, SapurV1A.0095s0580, SapurV1A.0096s0190, SapurV1A.0098s0050, SapurV1A.0099s0270, SapurV1A.0099s0370, SapurV1A.0099s0440, SapurV1A.0100s0210, SapurV1A.0102s0100, SapurV1A.0102s0120, SapurV1A.0102s0450, SapurV1A.0103s0030, SapurV1A.0104s0340, SapurV1A.0105s0140, SapurV1A.0106s0130, SapurV1A.0106s0160, SapurV1A.0106s0220, SapurV1A.0106s0260, SapurV1A.0106s0350, SapurV1A.0106s0400, SapurV1A.0106s0420, SapurV1A.0107s0020, SapurV1A.0107s0280, SapurV1A.0108s0140,
SapurV1A.0109s0090, SapurV1A.0110s0210, SapurV1A.0111s0310, SapurV1A.0112s0140, SapurV1A.0112s0240, SapurV1A.0113s0180, SapurV1A.0114s0020, SapurV1A.0114s0330, SapurV1A.0114s0520, SapurV1A.0115s0020, SapurV1A.0115s0210, SapurV1A.0115s0270, SapurV1A.0116s0140, SapurV1A.0116s0240, SapurV1A.0117s0270, SapurV1A.0117s0310, SapurV1A.0117s0360, SapurV1A.0117s0390, SapurV1A.0118s0370, SapurV1A.0119s0030, SapurV1A.0120s0120, SapurV1A.0120s0130, SapurV1A.0120s0270, SapurV1A.0122s0110, SapurV1A.0122s0160,
SapurV1A.0122s0620, SapurV1A.0123s0320, SapurV1A.0124s0100, SapurV1A.0124s0370, SapurV1A.0125s0420, SapurV1A.0125s0450, SapurV1A.0126s0210, SapurV1A.0128s0010, SapurV1A.0129s0260, SapurV1A.0129s0450, SapurV1A.0130s0160, SapurV1A.0132s0180, SapurV1A.0133s0110, SapurV1A.0133s0460, SapurV1A.0134s0160, SapurV1A.0134s0280, SapurV1A.0134s0290, SapurV1A.0134s0330, SapurV1A.0135s0100, SapurV1A.0135s0380, SapurV1A.0137s0160, SapurV1A.0139s0100, SapurV1A.0139s0110, SapurV1A.0139s0260, SapurV1A.0139s0390,
SapurV1A.0140s0120, SapurV1A.0142s0080, SapurV1A.0142s0230, SapurV1A.0143s0270, SapurV1A.0145s0110, SapurV1A.0145s0340, SapurV1A.0146s0130, SapurV1A.0147s0070, SapurV1A.0147s0400, SapurV1A.0149s0030, SapurV1A.0150s0120, SapurV1A.0150s0230, SapurV1A.0151s0080, SapurV1A.0151s0220, SapurV1A.0154s0010, SapurV1A.0154s0060, SapurV1A.0155s0040, SapurV1A.0155s0170, SapurV1A.0158s0160, SapurV1A.0158s0300, SapurV1A.0160s0180, SapurV1A.0161s0030, SapurV1A.0162s0100, SapurV1A.0163s0050, SapurV1A.0163s0190,
SapurV1A.0163s0200, SapurV1A.0163s0260, SapurV1A.0163s0500, SapurV1A.0164s0050, SapurV1A.0164s0500, SapurV1A.0164s0520, SapurV1A.0165s0060, SapurV1A.0165s0160, SapurV1A.0166s0180, SapurV1A.0167s0060, SapurV1A.0167s0250, SapurV1A.0167s0290, SapurV1A.0167s0300, SapurV1A.0168s0020, SapurV1A.0169s0140, SapurV1A.0169s0190, SapurV1A.0170s0010, SapurV1A.0170s0110, SapurV1A.0170s0130, SapurV1A.0172s0050, SapurV1A.0172s0180, SapurV1A.0173s0110, SapurV1A.0173s0170, SapurV1A.0173s0340, SapurV1A.0174s0220,
SapurV1A.0174s0300, SapurV1A.0175s0010, SapurV1A.0175s0020, SapurV1A.0175s0100, SapurV1A.0175s0120, SapurV1A.0176s0070, SapurV1A.0177s0130, SapurV1A.0177s0160, SapurV1A.0177s0170, SapurV1A.0177s0300, SapurV1A.0178s0040, SapurV1A.0178s0050, SapurV1A.0178s0160, SapurV1A.0179s0190, SapurV1A.0180s0080, SapurV1A.0180s0130, SapurV1A.0180s0460, SapurV1A.0180s0480, SapurV1A.0180s0500, SapurV1A.0181s0080, SapurV1A.0181s0230, SapurV1A.0183s0330, SapurV1A.0184s0240, SapurV1A.0184s0400, SapurV1A.0186s0260,
SapurV1A.0186s0300, SapurV1A.0186s0310, SapurV1A.0186s0540, SapurV1A.0186s0550, SapurV1A.0186s0560, SapurV1A.0187s0080, SapurV1A.0187s0190, SapurV1A.0187s0230, SapurV1A.0187s0410, SapurV1A.0188s0110, SapurV1A.0188s0200, SapurV1A.0189s0280, SapurV1A.0190s0230, SapurV1A.0191s0210, SapurV1A.0191s0360, SapurV1A.0192s0080, SapurV1A.0194s0050, SapurV1A.0194s0140, SapurV1A.0194s0240, SapurV1A.0194s0300, SapurV1A.0195s0310, SapurV1A.0195s0330, SapurV1A.0196s0050, SapurV1A.0196s0070, SapurV1A.0196s0180,
SapurV1A.0197s0070, SapurV1A.0199s0010, SapurV1A.0199s0280, SapurV1A.0200s0370, SapurV1A.0200s0380, SapurV1A.0201s0120, SapurV1A.0201s0150, SapurV1A.0202s0350, SapurV1A.0202s0360, SapurV1A.0202s0430, SapurV1A.0203s0300, SapurV1A.0205s0260, SapurV1A.0207s0200, SapurV1A.0209s0020, SapurV1A.0209s0230, SapurV1A.0210s0040, SapurV1A.0211s0020, SapurV1A.0211s0230, SapurV1A.0213s0050, SapurV1A.0213s0330, SapurV1A.0215s0430, SapurV1A.0216s0210, SapurV1A.0216s0220, SapurV1A.0217s0190, SapurV1A.0217s0200,
SapurV1A.0218s0230, SapurV1A.0218s0480, SapurV1A.0219s0470, SapurV1A.0220s0010, SapurV1A.0220s0030, SapurV1A.0220s0450, SapurV1A.0222s0450, SapurV1A.0224s0180, SapurV1A.0224s0210, SapurV1A.0225s0200, SapurV1A.0225s0290, SapurV1A.0227s0100, SapurV1A.0228s0040, SapurV1A.0228s0160, SapurV1A.0229s0070, SapurV1A.0229s0320, SapurV1A.0230s0140, SapurV1A.0230s0220, SapurV1A.0231s0040, SapurV1A.0231s0130, SapurV1A.0232s0190, SapurV1A.0233s0100, SapurV1A.0233s0180, SapurV1A.0233s0190, SapurV1A.0233s0260,
SapurV1A.0235s0190, SapurV1A.0236s0140, SapurV1A.0236s0370, SapurV1A.0239s0090, SapurV1A.0239s0330, SapurV1A.0242s0270, SapurV1A.0243s0190, SapurV1A.0243s0470, SapurV1A.0248s0400, SapurV1A.0249s0230, SapurV1A.0251s0030, SapurV1A.0251s0190, SapurV1A.0252s0060, SapurV1A.0252s0320, SapurV1A.0255s0100, SapurV1A.0255s0230, SapurV1A.0255s0250, SapurV1A.0256s0150, SapurV1A.0258s0160, SapurV1A.0258s0290, SapurV1A.0259s0270, SapurV1A.0260s0310, SapurV1A.0262s0040, SapurV1A.0263s0190, SapurV1A.0263s0320,
SapurV1A.0263s0340, SapurV1A.0264s0240, SapurV1A.0264s0260, SapurV1A.0264s0270, SapurV1A.0265s0140, SapurV1A.0266s0240, SapurV1A.0267s0010, SapurV1A.0267s0330, SapurV1A.0268s0080, SapurV1A.0274s0050, SapurV1A.0277s0040, SapurV1A.0277s0250, SapurV1A.0278s0350, SapurV1A.0279s0330, SapurV1A.0279s0390, SapurV1A.0280s0240, SapurV1A.0281s0030, SapurV1A.0281s0310, SapurV1A.0281s0350, SapurV1A.0285s0290, SapurV1A.0285s0300, SapurV1A.0286s0030, SapurV1A.0286s0090, SapurV1A.0287s0260, SapurV1A.0287s0270,
SapurV1A.0289s0390, SapurV1A.0292s0140, SapurV1A.0294s0110, SapurV1A.0294s0120, SapurV1A.0294s0170, SapurV1A.0296s0230, SapurV1A.0297s0090, SapurV1A.0298s0040, SapurV1A.0298s0330, SapurV1A.0301s0120, SapurV1A.0302s0280, SapurV1A.0303s0010, SapurV1A.0306s0280, SapurV1A.0307s0090, SapurV1A.0307s0100, SapurV1A.0309s0190, SapurV1A.0310s0180, SapurV1A.0312s0030, SapurV1A.0312s0080, SapurV1A.0312s0230, SapurV1A.0313s0130, SapurV1A.0314s0180, SapurV1A.0315s0080, SapurV1A.0315s0170, SapurV1A.0316s0160,
SapurV1A.0317s0010, SapurV1A.0317s0120, SapurV1A.0319s0170, SapurV1A.0321s0330, SapurV1A.0321s0370, SapurV1A.0322s0130, SapurV1A.0323s0010, SapurV1A.0326s0170, SapurV1A.0327s0090, SapurV1A.0328s0020, SapurV1A.0329s0090, SapurV1A.0331s0080, SapurV1A.0334s0050, SapurV1A.0336s0090, SapurV1A.0337s0050, SapurV1A.0338s0200, SapurV1A.0340s0120, SapurV1A.0340s0160, SapurV1A.0342s0160, SapurV1A.0345s0290, SapurV1A.0347s0130, SapurV1A.0347s0240, SapurV1A.0348s0120, SapurV1A.0348s0170, SapurV1A.0348s0200,
SapurV1A.0348s0210, SapurV1A.0348s0240, SapurV1A.0348s0250, SapurV1A.0349s0140, SapurV1A.0354s0100, SapurV1A.0354s0210, SapurV1A.0356s0150, SapurV1A.0357s0170, SapurV1A.0358s0020, SapurV1A.0359s0020, SapurV1A.0361s0030, SapurV1A.0361s0270, SapurV1A.0362s0040, SapurV1A.0363s0150, SapurV1A.0364s0010, SapurV1A.0364s0280, SapurV1A.0364s0290, SapurV1A.0365s0030, SapurV1A.0365s0100, SapurV1A.0365s0200, SapurV1A.0367s0030, SapurV1A.0367s0240, SapurV1A.0369s0400, SapurV1A.0369s0430, SapurV1A.0371s0250,
SapurV1A.0371s0380, SapurV1A.0373s0050, SapurV1A.0374s0260, SapurV1A.0375s0170, SapurV1A.0376s0020, SapurV1A.0377s0110, SapurV1A.0379s0240, SapurV1A.0381s0220, SapurV1A.0382s0190, SapurV1A.0382s0200, SapurV1A.0382s0230, SapurV1A.0384s0060, SapurV1A.0384s0210, SapurV1A.0384s0290, SapurV1A.0386s0220, SapurV1A.0389s0320, SapurV1A.0390s0150, SapurV1A.0390s0220, SapurV1A.0390s0250, SapurV1A.0392s0240, SapurV1A.0393s0080, SapurV1A.0394s0050, SapurV1A.0394s0230, SapurV1A.0395s0080, SapurV1A.0395s0100,
SapurV1A.0397s0020, SapurV1A.0397s0120, SapurV1A.0397s0180, SapurV1A.0398s0130, SapurV1A.0400s0100, SapurV1A.0400s0120, SapurV1A.0400s0160, SapurV1A.0401s0110, SapurV1A.0404s0180, SapurV1A.0404s0200, SapurV1A.0405s0200, SapurV1A.0406s0020, SapurV1A.0406s0030, SapurV1A.0406s0040, SapurV1A.0406s0130, SapurV1A.0408s0030, SapurV1A.0408s0040, SapurV1A.0408s0210, SapurV1A.0410s0060, SapurV1A.0411s0230, SapurV1A.0411s0240, SapurV1A.0413s0170, SapurV1A.0416s0130, SapurV1A.0418s0020, SapurV1A.0420s0320,
SapurV1A.0425s0250, SapurV1A.0425s0270, SapurV1A.0428s0060, SapurV1A.0429s0180, SapurV1A.0431s0020, SapurV1A.0432s0250, SapurV1A.0434s0030, SapurV1A.0439s0130, SapurV1A.0441s0170, SapurV1A.0444s0070, SapurV1A.0445s0160, SapurV1A.0446s0110, SapurV1A.0448s0070, SapurV1A.0449s0140, SapurV1A.0452s0060, SapurV1A.0453s0190, SapurV1A.0456s0320, SapurV1A.0458s0150, SapurV1A.0458s0190, SapurV1A.0458s0240, SapurV1A.0459s0250, SapurV1A.0460s0090, SapurV1A.0460s0150, SapurV1A.0462s0110, SapurV1A.0463s0150,
SapurV1A.0463s0160, SapurV1A.0464s0050, SapurV1A.0464s0150, SapurV1A.0464s0190, SapurV1A.0464s0230, SapurV1A.0466s0160, SapurV1A.0469s0060, SapurV1A.0470s0130, SapurV1A.0476s0220, SapurV1A.0476s0240, SapurV1A.0477s0150, SapurV1A.0478s0030, SapurV1A.0478s0050, SapurV1A.0478s0120, SapurV1A.0478s0200, SapurV1A.0478s0210, SapurV1A.0480s0060, SapurV1A.0480s0140, SapurV1A.0481s0050, SapurV1A.0481s0080, SapurV1A.0485s0050, SapurV1A.0495s0050, SapurV1A.0496s0030, SapurV1A.0499s0100, SapurV1A.0500s0090,
SapurV1A.0500s0200, SapurV1A.0501s0140, SapurV1A.0504s0160, SapurV1A.0504s0240, SapurV1A.0505s0020, SapurV1A.0506s0160, SapurV1A.0507s0160, SapurV1A.0507s0210, SapurV1A.0515s0030, SapurV1A.0516s0100, SapurV1A.0521s0090, SapurV1A.0528s0020, SapurV1A.0530s0130, SapurV1A.0531s0120, SapurV1A.0532s0080, SapurV1A.0532s0140, SapurV1A.0532s0220, SapurV1A.0533s0240, SapurV1A.0534s0270, SapurV1A.0539s0010, SapurV1A.0539s0230, SapurV1A.0539s0270, SapurV1A.0540s0090, SapurV1A.0543s0010, SapurV1A.0543s0180,
SapurV1A.0543s0250, SapurV1A.0549s0100, SapurV1A.0554s0150, SapurV1A.0554s0270, SapurV1A.0555s0090, SapurV1A.0557s0220, SapurV1A.0557s0230, SapurV1A.0559s0060, SapurV1A.0559s0070, SapurV1A.0559s0270, SapurV1A.0561s0160, SapurV1A.0561s0180, SapurV1A.0564s0090, SapurV1A.0569s0030, SapurV1A.0570s0070, SapurV1A.0572s0010, SapurV1A.0573s0090, SapurV1A.0573s0140, SapurV1A.0573s0240, SapurV1A.0574s0090, SapurV1A.0574s0100, SapurV1A.0577s0260, SapurV1A.0577s0290, SapurV1A.0578s0080, SapurV1A.0578s0180,
SapurV1A.0579s0110, SapurV1A.0580s0080, SapurV1A.0580s0190, SapurV1A.0581s0070, SapurV1A.0582s0060, SapurV1A.0584s0020, SapurV1A.0586s0160, SapurV1A.0587s0030, SapurV1A.0587s0220, SapurV1A.0588s0090, SapurV1A.0588s0100, SapurV1A.0591s0060, SapurV1A.0592s0090, SapurV1A.0593s0080, SapurV1A.0593s0090, SapurV1A.0594s0100, SapurV1A.0604s0270, SapurV1A.0607s0180, SapurV1A.0607s0190, SapurV1A.0608s0080, SapurV1A.0608s0090, SapurV1A.0611s0160, SapurV1A.0612s0070, SapurV1A.0614s0130, SapurV1A.0614s0140,
SapurV1A.0615s0090, SapurV1A.0617s0010, SapurV1A.0617s0050, SapurV1A.0617s0080, SapurV1A.0618s0050, SapurV1A.0618s0160, SapurV1A.0619s0110, SapurV1A.0626s0080, SapurV1A.0627s0080, SapurV1A.0631s0090, SapurV1A.0632s0160, SapurV1A.0632s0210, SapurV1A.0633s0140, SapurV1A.0637s0050, SapurV1A.0637s0060, SapurV1A.0638s0010, SapurV1A.0641s0130, SapurV1A.0643s0220, SapurV1A.0645s0120, SapurV1A.0648s0060, SapurV1A.0649s0050, SapurV1A.0650s0030, SapurV1A.0654s0070, SapurV1A.0655s0130, SapurV1A.0660s0010,
SapurV1A.0661s0060, SapurV1A.0662s0150, SapurV1A.0662s0190, SapurV1A.0665s0070, SapurV1A.0666s0070, SapurV1A.0667s0230, SapurV1A.0669s0040, SapurV1A.0669s0070, SapurV1A.0670s0160, SapurV1A.0670s0220, SapurV1A.0672s0090, SapurV1A.0673s0030, SapurV1A.0677s0060, SapurV1A.0679s0030, SapurV1A.0681s0130, SapurV1A.0684s0010, SapurV1A.0688s0030, SapurV1A.0690s0140, SapurV1A.0690s0210, SapurV1A.0691s0170, SapurV1A.0691s0180, SapurV1A.0695s0040, SapurV1A.0699s0150, SapurV1A.0699s0200, SapurV1A.0701s0190,
SapurV1A.0706s0130, SapurV1A.0706s0220, SapurV1A.0706s0230, SapurV1A.0707s0090, SapurV1A.0708s0020, SapurV1A.0708s0030, SapurV1A.0710s0060, SapurV1A.0710s0070, SapurV1A.0710s0190, SapurV1A.0712s0100, SapurV1A.0712s0110, SapurV1A.0714s0040, SapurV1A.0720s0150, SapurV1A.0720s0210, SapurV1A.0723s0090, SapurV1A.0725s0020, SapurV1A.0726s0130, SapurV1A.0727s0100, SapurV1A.0727s0150, SapurV1A.0728s0040, SapurV1A.0731s0120, SapurV1A.0733s0150, SapurV1A.0735s0020, SapurV1A.0736s0080, SapurV1A.0739s0170,
SapurV1A.0739s0200, SapurV1A.0740s0010, SapurV1A.0741s0050, SapurV1A.0750s0090, SapurV1A.0750s0170, SapurV1A.0751s0010, SapurV1A.0751s0060, SapurV1A.0752s0100, SapurV1A.0755s0100, SapurV1A.0757s0080, SapurV1A.0757s0170, SapurV1A.0759s0120, SapurV1A.0761s0040, SapurV1A.0761s0050, SapurV1A.0761s0060, SapurV1A.0761s0110, SapurV1A.0761s0140, SapurV1A.0762s0070, SapurV1A.0768s0030, SapurV1A.0768s0040, SapurV1A.0769s0190, SapurV1A.0773s0150, SapurV1A.0775s0050, SapurV1A.0775s0200, SapurV1A.0776s0120,
SapurV1A.0779s0190, SapurV1A.0782s0050, SapurV1A.0784s0080, SapurV1A.0785s0040, SapurV1A.0788s0110, SapurV1A.0789s0030, SapurV1A.0801s0180, SapurV1A.0802s0100, SapurV1A.0802s0180, SapurV1A.0805s0010, SapurV1A.0805s0140, SapurV1A.0806s0150, SapurV1A.0806s0210, SapurV1A.0807s0090, SapurV1A.0810s0060, SapurV1A.0810s0090, SapurV1A.0811s0120, SapurV1A.0815s0020, SapurV1A.0815s0050, SapurV1A.0819s0020, SapurV1A.0819s0070, SapurV1A.0822s0110, SapurV1A.0824s0090, SapurV1A.0824s0100, SapurV1A.0832s0040,
SapurV1A.0833s0010, SapurV1A.0834s0040, SapurV1A.0835s0050, SapurV1A.0840s0040, SapurV1A.0841s0010, SapurV1A.0843s0050, SapurV1A.0845s0010, SapurV1A.0846s0100, SapurV1A.0846s0180, SapurV1A.0846s0210, SapurV1A.0848s0060, SapurV1A.0849s0020, SapurV1A.0853s0060, SapurV1A.0854s0010, SapurV1A.0857s0240, SapurV1A.0861s0130, SapurV1A.0862s0150, SapurV1A.0862s0250, SapurV1A.0865s0130, SapurV1A.0869s0020, SapurV1A.0871s0110, SapurV1A.0875s0040, SapurV1A.0879s0090, SapurV1A.0887s0040, SapurV1A.0888s0150,
SapurV1A.0895s0070, SapurV1A.0900s0040, SapurV1A.0902s0030, SapurV1A.0909s0130, SapurV1A.0909s0140, SapurV1A.0915s0070, SapurV1A.0917s0110, SapurV1A.0918s0050, SapurV1A.0919s0010, SapurV1A.0919s0130, SapurV1A.0920s0040, SapurV1A.0921s0050, SapurV1A.0923s0060, SapurV1A.0923s0150, SapurV1A.0927s0090, SapurV1A.0928s0050, SapurV1A.0930s0070, SapurV1A.0933s0050, SapurV1A.0933s0110, SapurV1A.0937s0110, SapurV1A.0938s0010, SapurV1A.0939s0050, SapurV1A.0948s0090, SapurV1A.0949s0040, SapurV1A.0951s0040,
SapurV1A.0954s0070, SapurV1A.0954s0080, SapurV1A.0954s0090, SapurV1A.0957s0110, SapurV1A.0959s0040, SapurV1A.0960s0090, SapurV1A.0962s0010, SapurV1A.0962s0020, SapurV1A.0962s0140, SapurV1A.0970s0080, SapurV1A.0973s0030, SapurV1A.0973s0100, SapurV1A.0974s0100, SapurV1A.0975s0020, SapurV1A.0975s0060, SapurV1A.0978s0040, SapurV1A.0984s0070, SapurV1A.0985s0170, SapurV1A.0987s0020, SapurV1A.0989s0060, SapurV1A.0994s0070, SapurV1A.0997s0050, SapurV1A.1000s0100, SapurV1A.1002s0090, SapurV1A.1009s0060,
SapurV1A.1025s0010, SapurV1A.1034s0090, SapurV1A.1040s0020, SapurV1A.1044s0030, SapurV1A.1047s0050, SapurV1A.1050s0050, SapurV1A.1058s0080, SapurV1A.1061s0040, SapurV1A.1064s0010, SapurV1A.1064s0090, SapurV1A.1065s0020, SapurV1A.1065s0100, SapurV1A.1069s0060, SapurV1A.1071s0070, SapurV1A.1075s0030, SapurV1A.1077s0010, SapurV1A.1078s0040, SapurV1A.1078s0100, SapurV1A.1088s0040, SapurV1A.1089s0020, SapurV1A.1092s0030, SapurV1A.1096s0080, SapurV1A.1104s0070, SapurV1A.1107s0020, SapurV1A.1114s0040,
SapurV1A.1118s0040, SapurV1A.1123s0030, SapurV1A.1123s0040, SapurV1A.1124s0150, SapurV1A.1125s0010, SapurV1A.1129s0030, SapurV1A.1131s0020, SapurV1A.1131s0030, SapurV1A.1133s0050, SapurV1A.1140s0040, SapurV1A.1142s0070, SapurV1A.1146s0030, SapurV1A.1148s0090, SapurV1A.1150s0150, SapurV1A.1150s0180, SapurV1A.1151s0030, SapurV1A.1151s0120, SapurV1A.1153s0070, SapurV1A.1156s0040, SapurV1A.1157s0020, SapurV1A.1159s0070, SapurV1A.1161s0020, SapurV1A.1164s0010, SapurV1A.1164s0090, SapurV1A.1175s0020,
SapurV1A.1182s0040, SapurV1A.1185s0020, SapurV1A.1186s0010, SapurV1A.1190s0030, SapurV1A.1197s0140, SapurV1A.1198s0010, SapurV1A.1204s0050, SapurV1A.1205s0030, SapurV1A.1207s0020, SapurV1A.1207s0030, SapurV1A.1209s0010, SapurV1A.1221s0050, SapurV1A.1227s0040, SapurV1A.1229s0100, SapurV1A.1231s0010, SapurV1A.1231s0020, SapurV1A.1233s0080, SapurV1A.1242s0040, SapurV1A.1242s0050, SapurV1A.1242s0060, SapurV1A.1243s0020, SapurV1A.1243s0040, SapurV1A.1244s0010, SapurV1A.1245s0050, SapurV1A.1245s0060,
SapurV1A.1249s0020, SapurV1A.1249s0030, SapurV1A.1253s0110, SapurV1A.1258s0040, SapurV1A.1271s0120, SapurV1A.1276s0070, SapurV1A.1285s0100, SapurV1A.1286s0030, SapurV1A.1292s0050, SapurV1A.1303s0090, SapurV1A.1304s0020, SapurV1A.1313s0120, SapurV1A.1318s0080, SapurV1A.1325s0040, SapurV1A.1326s0040, SapurV1A.1330s0010, SapurV1A.1334s0010, SapurV1A.1334s0030, SapurV1A.1334s0040, SapurV1A.1339s0060, SapurV1A.1355s0170, SapurV1A.1356s0020, SapurV1A.1363s0020, SapurV1A.1365s0050, SapurV1A.1365s0120,
SapurV1A.1370s0020, SapurV1A.1372s0030, SapurV1A.1386s0010, SapurV1A.1388s0100, SapurV1A.1405s0020, SapurV1A.1412s0100, SapurV1A.1412s0110, SapurV1A.1414s0080, SapurV1A.1420s0050, SapurV1A.1425s0050, SapurV1A.1436s0080, SapurV1A.1442s0040, SapurV1A.1443s0040, SapurV1A.1459s0050, SapurV1A.1463s0030, SapurV1A.1463s0040, SapurV1A.1464s0110, SapurV1A.1475s0030, SapurV1A.1499s0050, SapurV1A.1506s0040, SapurV1A.1506s0070, SapurV1A.1506s0090, SapurV1A.1506s0100, SapurV1A.1509s0050, SapurV1A.1519s0050,
SapurV1A.1523s0010, SapurV1A.1540s0090, SapurV1A.1545s0050, SapurV1A.1549s0100, SapurV1A.1554s0030, SapurV1A.1555s0060, SapurV1A.1578s0040, SapurV1A.1584s0040, SapurV1A.1594s0020, SapurV1A.1603s0030, SapurV1A.1615s0010, SapurV1A.1617s0030, SapurV1A.1623s0010, SapurV1A.1638s0070, SapurV1A.1649s0010, SapurV1A.1656s0030, SapurV1A.1657s0080, SapurV1A.1661s0010, SapurV1A.1662s0030, SapurV1A.1668s0060, SapurV1A.1668s0070, SapurV1A.1677s0010, SapurV1A.1683s0020, SapurV1A.1687s0030, SapurV1A.1694s0090,
SapurV1A.1719s0050, SapurV1A.1723s0040, SapurV1A.1730s0040, SapurV1A.1730s0070, SapurV1A.1734s0030, SapurV1A.1736s0050, SapurV1A.1738s0030, SapurV1A.1738s0040, SapurV1A.1739s0030, SapurV1A.1749s0020, SapurV1A.1758s0020, SapurV1A.1758s0040, SapurV1A.1775s0040, SapurV1A.1789s0010, SapurV1A.1790s0050, SapurV1A.1801s0030, SapurV1A.1801s0040, SapurV1A.1804s0040, SapurV1A.1807s0040, SapurV1A.1809s0050, SapurV1A.1835s0070, SapurV1A.1840s0020, SapurV1A.1845s0010, SapurV1A.1851s0050, SapurV1A.1859s0040,
SapurV1A.1876s0030, SapurV1A.1886s0010, SapurV1A.1899s0050, SapurV1A.1900s0020, SapurV1A.1917s0020, SapurV1A.1919s0010, SapurV1A.1924s0010, SapurV1A.1939s0020, SapurV1A.1942s0030, SapurV1A.1972s0020, SapurV1A.2005s0060, SapurV1A.2008s0030, SapurV1A.2011s0010, SapurV1A.2011s0030, SapurV1A.2017s0010, SapurV1A.2021s0010, SapurV1A.2032s0020, SapurV1A.2045s0040, SapurV1A.2051s0010, SapurV1A.2069s0050, SapurV1A.2071s0010, SapurV1A.2077s0020, SapurV1A.2084s0010, SapurV1A.2094s0040, SapurV1A.2110s0010,
SapurV1A.2115s0010, SapurV1A.2148s0010, SapurV1A.2163s0040, SapurV1A.2182s0010, SapurV1A.2217s0030, SapurV1A.2236s0010, SapurV1A.2240s0020, SapurV1A.2256s0010, SapurV1A.2268s0010, SapurV1A.2292s0070, SapurV1A.2311s0030, SapurV1A.2345s0030, SapurV1A.2352s0030, SapurV1A.2353s0020, SapurV1A.2356s0060, SapurV1A.2367s0010, SapurV1A.2369s0020, SapurV1A.2371s0020, SapurV1A.2380s0010, SapurV1A.2385s0030, SapurV1A.2396s0010, SapurV1A.2398s0010, SapurV1A.2412s0030, SapurV1A.2415s0040, SapurV1A.2448s0020,
SapurV1A.2470s0010, SapurV1A.2483s0020, SapurV1A.2495s0020, SapurV1A.2516s0040, SapurV1A.2517s0010, SapurV1A.2526s0010, SapurV1A.2543s0010, SapurV1A.2583s0030, SapurV1A.2591s0020, SapurV1A.2624s0010, SapurV1A.2631s0050, SapurV1A.2663s0010, SapurV1A.2664s0010, SapurV1A.2664s0030, SapurV1A.2664s0040, SapurV1A.2728s0010, SapurV1A.2739s0020, SapurV1A.2746s0020, SapurV1A.2762s0030, SapurV1A.2780s0020, SapurV1A.2843s0020, SapurV1A.2866s0010, SapurV1A.2871s0020, SapurV1A.2917s0010, SapurV1A.2926s0020,
SapurV1A.2968s0020, SapurV1A.2981s0010, SapurV1A.3003s0020, SapurV1A.3015s0030, SapurV1A.3059s0010, SapurV1A.3061s0020, SapurV1A.3067s0010, SapurV1A.3072s0020, SapurV1A.3078s0030, SapurV1A.3189s0010, SapurV1A.3209s0030, SapurV1A.3252s0020, SapurV1A.3253s0010, SapurV1A.3270s0020, SapurV1A.3345s0010, SapurV1A.3347s0010, SapurV1A.3362s0040, SapurV1A.3368s0010, SapurV1A.3392s0020, SapurV1A.3394s0010, SapurV1A.3397s0020, SapurV1A.3403s0010, SapurV1A.3456s0010, SapurV1A.3526s0010, SapurV1A.3632s0010,
SapurV1A.3693s0010, SapurV1A.3696s0010, SapurV1A.3758s0010, SapurV1A.3758s0020, SapurV1A.3847s0010, SapurV1A.3912s0010, SapurV1A.3945s0020, SapurV1A.3951s0010, SapurV1A.3971s0010, SapurV1A.4013s0010, SapurV1A.4043s0010, SapurV1A.4061s0020, SapurV1A.4074s0010, SapurV1A.4114s0010, SapurV1A.4146s0010, SapurV1A.4174s0010, SapurV1A.4200s0010, SapurV1A.4234s0010, SapurV1A.4311s0020, SapurV1A.4366s0020, SapurV1A.4430s0010, SapurV1A.4442s0010, SapurV1A.4443s0010, SapurV1A.4558s0010, SapurV1A.4585s0010,
SapurV1A.4644s0010, SapurV1A.4677s0010, SapurV1A.4713s0010, SapurV1A.4828s0010, SapurV1A.4845s0010, SapurV1A.4870s0010, SapurV1A.4968s0020, SapurV1A.5165s0010, SapurV1A.5238s0020, SapurV1A.5367s0010, SapurV1A.5411s0010, SapurV1A.5414s0010, SapurV1A.5445s0010, SapurV1A.5492s0010, SapurV1A.5545s0010, SapurV1A.5760s0010, SapurV1A.5869s0010, SapurV1A.5914s0010, SapurV1A.5938s0010, SapurV1A.6053s0010, SapurV1A.6115s0010, SapurV1A.6433s0010, SapurV1A.6501s0010
